7-cyano-7-deazaguanine biosynthesis in Sphingomonas gellani

Class: Purine metabolism. Proteins placed by automatic annotation (unreviewed entries).

Member: 7-carboxy-7-deazaguanine synthase (EC 4.3.99.3). Genes: queE (SAMN05192583_0383, A0A1H7YSK6)
  6-carboxy-5,6,7,8-tetrahydropterin + H(+) = 7-carboxy-7-carbaguanine + NH4(+) [RHEA:27974]
Member: 7-cyano-7-deazaguanine synthase (EC 6.3.4.20). Genes: queC (SAMN05192583_0382, A0A1H7YRL3)
  7-carboxy-7-carbaguanine + NH4(+) + 2 ATP = 7-cyano-7-carbaguanine + 2 AMP + 2 diphosphate + 2 H(+) [RHEA:27982]
